Selenocysteinyl-tRNA(Sec) biosynthesis in Giesbergeria anulus

Class: Aminoacyl-tRNA biosynthesis. Proteins placed by automatic annotation (unreviewed entries).

Sub-pathway: L-seryl-tRNA(Sec) from L-serine and tRNA(Sec)
Step 1 of 1: serine--tRNA ligase (EC 6.1.1.11). Genes: serS (SAMN02982919_00971, A0A1H9HZL3)
  tRNA(Sec) + L-serine + ATP = L-seryl-tRNA(Sec) + AMP + diphosphate + H(+) [RHEA:42580]
  tRNA(Ser) + L-serine + ATP = L-seryl-tRNA(Ser) + AMP + diphosphate + H(+) [RHEA:12292]
